Cell Envelope Biosynthesis in Sphingopyxis granuli TFA
Subsystem of EMBL GEMs Sphingopyxis granuli TFA, a genome-scale metabolic model of Sphingopyxis granuli TFA. It holds 114 reactions and 43 genes.
The model file names no subsystems; reactions are grouped by the subsystem or pathway that their identifiers have in BiGG, VMH, KEGG or MetaCyc, so a group may be only a fragment of its pathway.

reaction | equation | compartment | EC | gene rule | PMID
3OAR40: 3-oxoacyl-[acyl-carrier-protein] reductase (n-C4:0) | Acetoacetyl-ACP + H+ + Nicotinamide adenine dinucleotide phosphate - reduced ⇌ (3R)-3-Hydroxyacyl-[acyl-carrier protein] + Nicotinamide adenine dinucleotide phosphate | cytosol | 1.1.1.100 | WP_067181276.1 or WP_067181320.1 or WP_067182116.1 or WP_067186489.1 | -
3HAD40: 3-hydroxyacyl-[acyl-carrier-protein] dehydratase (n-C4:0) | (3R)-3-Hydroxyacyl-[acyl-carrier protein] → But-2-enoyl-[acyl-carrier protein] + H2O | cytosol | 4.2.1.58 | WP_067184562.1 | -
EAR40x: Enoyl-[acyl-carrier-protein] reductase (NADH) (n-C4:0) | But-2-enoyl-[acyl-carrier protein] + H+ + Nicotinamide adenine dinucleotide - reduced → Butyryl-ACP (n-C4:0ACP) + Nicotinamide adenine dinucleotide | cytosol | 2.3.1.- | WP_067111277.1 or WP_067186972.1 | -
3OAS60: 3-oxoacyl-[acyl-carrier-protein] synthase (n-C6:0) | Butyryl-ACP (n-C4:0ACP) + H+ + Malonyl-[acyl-carrier protein] → 3-Oxohexanoyl-[acyl-carrier protein] + Acyl carrier protein + CO2 | cytosol | 2.3.1.86 | WP_067182587.1 or WP_067185085.1 or WP_067186075.1 | -
3OAR60: 3-oxoacyl-[acyl-carrier-protein] reductase (n-C6:0) | 3-Oxohexanoyl-[acyl-carrier protein] + H+ + Nicotinamide adenine dinucleotide phosphate - reduced ⇌ (R)-3-Hydroxyhexanoyl-[acyl-carrier protein] + Nicotinamide adenine dinucleotide phosphate | cytosol | 2.3.1.86 | WP_067181276.1 or WP_067181320.1 or WP_067182116.1 or WP_067186489.1 | -
3HAD60: 3-hydroxyacyl-[acyl-carrier-protein] dehydratase (n-C6:0) | (R)-3-Hydroxyhexanoyl-[acyl-carrier protein] → H2O + Trans-Hex-2-enoyl-[acyl-carrier protein] | cytosol | 4.2.1.59 | WP_067184562.1 | -
EAR60x: Enoyl-[acyl-carrier-protein] reductase (NADH) (n-C6:0) | H+ + Nicotinamide adenine dinucleotide - reduced + Trans-Hex-2-enoyl-[acyl-carrier protein] → Hexanoyl-ACP (n-C6:0ACP) + Nicotinamide adenine dinucleotide | cytosol | 2.3.1.- | WP_067111277.1 or WP_067186972.1 | -
3OAS80: 3-oxoacyl-[acyl-carrier-protein] synthase (n-C8:0) | H+ + Hexanoyl-ACP (n-C6:0ACP) + Malonyl-[acyl-carrier protein] → 3-Oxooctanoyl-[acyl-carrier protein] + Acyl carrier protein + CO2 | cytosol | 2.3.1.86 | WP_067182587.1 or WP_067185085.1 or WP_067186075.1 | -
3OAR80: 3-oxoacyl-[acyl-carrier-protein] reductase (n-C8:0) | 3-Oxooctanoyl-[acyl-carrier protein] + H+ + Nicotinamide adenine dinucleotide phosphate - reduced ⇌ (R)-3-Hydroxyoctanoyl-[acyl-carrier protein] + Nicotinamide adenine dinucleotide phosphate | cytosol | 2.3.1.86 | WP_067181276.1 or WP_067181320.1 or WP_067182116.1 or WP_067186489.1 | -
3HAD80: 3-hydroxyacyl-[acyl-carrier-protein] dehydratase (n-C8:0) | (R)-3-Hydroxyoctanoyl-[acyl-carrier protein] → H2O + Trans-Oct-2-enoyl-[acyl-carrier protein] | cytosol | 4.2.1.59 | WP_067184562.1 | -
EAR80x: Enoyl-[acyl-carrier-protein] reductase (NADH) (n-C8:0) | H+ + Nicotinamide adenine dinucleotide - reduced + Trans-Oct-2-enoyl-[acyl-carrier protein] → Nicotinamide adenine dinucleotide + Octanoyl-ACP (n-C8:0ACP) | cytosol | 2.3.1.- | WP_067111277.1 or WP_067186972.1 | -
3OAS100: 3-oxoacyl-[acyl-carrier-protein] synthase (n-C10:0) | H+ + Malonyl-[acyl-carrier protein] + Octanoyl-ACP (n-C8:0ACP) → 3-Oxodecanoyl-[acyl-carrier protein] + Acyl carrier protein + CO2 | cytosol | 2.3.1.86 | WP_067182587.1 or WP_067185085.1 or WP_067186075.1 | -
3OAR100: 3-oxoacyl-[acyl-carrier-protein] reductase (n-C10:0) | 3-Oxodecanoyl-[acyl-carrier protein] + H+ + Nicotinamide adenine dinucleotide phosphate - reduced ⇌ (R)-3-Hydroxydecanoyl-[acyl-carrier protein] + Nicotinamide adenine dinucleotide phosphate | cytosol | 2.3.1.86 | WP_067181276.1 or WP_067181320.1 or WP_067182116.1 or WP_067186489.1 | -
3HAD100: 3-hydroxyacyl-[acyl-carrier-protein] dehydratase (n-C10:0) | (R)-3-Hydroxydecanoyl-[acyl-carrier protein] → H2O + Trans-Dec-2-enoyl-[acyl-carrier protein] | cytosol | 4.2.1.59 | WP_067184562.1 | -
EAR100x: Enoyl-[acyl-carrier-protein] reductase (NADH) (n-C10:0) | H+ + Nicotinamide adenine dinucleotide - reduced + Trans-Dec-2-enoyl-[acyl-carrier protein] → Decanoyl-ACP (n-C10:0ACP) + Nicotinamide adenine dinucleotide | cytosol | 2.3.1.- | WP_067111277.1 or WP_067186972.1 | -
3OAS120: 3-oxoacyl-[acyl-carrier-protein] synthase (n-C12:0) | Decanoyl-ACP (n-C10:0ACP) + H+ + Malonyl-[acyl-carrier protein] → 3-Oxododecanoyl-[acyl-carrier protein] + Acyl carrier protein + CO2 | cytosol | 2.3.1.86 | WP_067182587.1 or WP_067185085.1 or WP_067186075.1 | -
3OAR120: 3-oxoacyl-[acyl-carrier-protein] reductase (n-C12:0) | 3-Oxododecanoyl-[acyl-carrier protein] + H+ + Nicotinamide adenine dinucleotide phosphate - reduced ⇌ (R)-3-Hydroxydodecanoyl-[acyl-carrier protein] + Nicotinamide adenine dinucleotide phosphate | cytosol | 2.3.1.86 | WP_067181276.1 or WP_067181320.1 or WP_067182116.1 or WP_067186489.1 | -
3HAD120: 3-hydroxyacyl-[acyl-carrier-protein] dehydratase (n-C12:0) | (R)-3-Hydroxydodecanoyl-[acyl-carrier protein] → H2O + Trans-Dodec-2-enoyl-[acyl-carrier protein] | cytosol | 4.2.1.59 | WP_067184562.1 | -
EAR120x: Enoyl-[acyl-carrier-protein] reductase (NADH) (n-C12:0) | H+ + Nicotinamide adenine dinucleotide - reduced + Trans-Dodec-2-enoyl-[acyl-carrier protein] → Dodecanoyl-ACP (n-C12:0ACP) + Nicotinamide adenine dinucleotide | cytosol | 2.3.1.- | WP_067111277.1 or WP_067186972.1 | -
3OAS140: 3-oxoacyl-[acyl-carrier-protein] synthase (n-C14:0) | Dodecanoyl-ACP (n-C12:0ACP) + H+ + Malonyl-[acyl-carrier protein] → 3-Oxotetradecanoyl-[acyl-carrier protein] + Acyl carrier protein + CO2 | cytosol | 2.3.1.86 | WP_067182587.1 or WP_067185085.1 or WP_067186075.1 | -
3OAR140: 3-oxoacyl-[acyl-carrier-protein] reductase (n-C14:0) | 3-Oxotetradecanoyl-[acyl-carrier protein] + H+ + Nicotinamide adenine dinucleotide phosphate - reduced ⇌ (R)-3-Hydroxytetradecanoyl-[acyl-carrier protein] + Nicotinamide adenine dinucleotide phosphate | cytosol | 2.3.1.86 | WP_067181276.1 or WP_067181320.1 or WP_067182116.1 or WP_067186489.1 | -
3HAD140: 3-hydroxyacyl-[acyl-carrier-protein] dehydratase (n-C14:0) | (R)-3-Hydroxytetradecanoyl-[acyl-carrier protein] → H2O + Trans-Tetradec-2-enoyl-[acyl-carrier protein] | cytosol | 4.2.1.59 | WP_067184562.1 | -
EAR140x: Enoyl-[acyl-carrier-protein] reductase (NADH) (n-C14:0) | H+ + Nicotinamide adenine dinucleotide - reduced + Trans-Tetradec-2-enoyl-[acyl-carrier protein] → Myristoyl-ACP (n-C14:0ACP) + Nicotinamide adenine dinucleotide | cytosol | 2.3.1.- | WP_067111277.1 or WP_067186972.1 | -
3OAS160: 3-oxoacyl-[acyl-carrier-protein] synthase (n-C16:0) | H+ + Malonyl-[acyl-carrier protein] + Myristoyl-ACP (n-C14:0ACP) → 3-Oxohexadecanoyl-[acyl-carrier protein] + Acyl carrier protein + CO2 | cytosol | 2.3.1.86 | WP_067182587.1 or WP_067185085.1 or WP_067186075.1 | -
3OAR160: 3-oxoacyl-[acyl-carrier-protein] reductase (n-C16:0) | 3-Oxohexadecanoyl-[acyl-carrier protein] + H+ + Nicotinamide adenine dinucleotide phosphate - reduced ⇌ R-3-hydroxypalmitoyl-[acyl-carrier protein] + Nicotinamide adenine dinucleotide phosphate | cytosol | 2.3.1.86 | WP_067181276.1 or WP_067181320.1 or WP_067182116.1 or WP_067186489.1 | -
3HAD160: 3-hydroxyacyl-[acyl-carrier-protein] dehydratase (n-C16:0) | R-3-hydroxypalmitoyl-[acyl-carrier protein] → H2O + Trans-Hexadec-2-enoyl-[acyl-carrier protein] | cytosol | 4.2.1.59 | WP_067184562.1 | -
EAR160x: Enoyl-[acyl-carrier-protein] reductase (NADH) (n-C16:0) | H+ + Nicotinamide adenine dinucleotide - reduced + Trans-Hexadec-2-enoyl-[acyl-carrier protein] → Nicotinamide adenine dinucleotide + Palmitoyl-ACP (n-C16:0ACP) | cytosol | 1.3.1.9 | WP_067111277.1 or WP_067186972.1 | -
3OAS180: 3-oxoacyl-[acyl-carrier-protein] synthase (n-C18:0) | H+ + Malonyl-[acyl-carrier protein] + Palmitoyl-ACP (n-C16:0ACP) → 3-Oxooctadecanoyl-[acyl-carrier protein] + Acyl carrier protein + CO2 | cytosol | 2.3.1.41 | WP_067182587.1 or WP_067185085.1 or WP_067186075.1 | -
3OAR180: 3-oxoacyl-[acyl-carrier-protein] reductase (n-C18:0) | 3-Oxooctadecanoyl-[acyl-carrier protein] + H+ + Nicotinamide adenine dinucleotide phosphate - reduced ⇌ (R)-3-Hydroxyoctadecanoyl-[acyl-carrier protein] + Nicotinamide adenine dinucleotide phosphate | cytosol | 1.1.1.100 | WP_067181276.1 or WP_067181320.1 or WP_067182116.1 or WP_067186489.1 | -
3HAD180: 3-hydroxyacyl-[acyl-carrier-protein] dehydratase (n-C18:0) | (R)-3-Hydroxyoctadecanoyl-[acyl-carrier protein] → H2O + Trans-octadec-2-enoyl-[acyl-carrier protein] | cytosol | 4.2.1.61 | WP_067184562.1 | -
EAR180x: Enoyl-[acyl-carrier-protein] reductase (NADH) (n-C18:0) | H+ + Nicotinamide adenine dinucleotide - reduced + Trans-octadec-2-enoyl-[acyl-carrier protein] → Nicotinamide adenine dinucleotide + Octadecanoyl-ACP (n-C18:0ACP) | cytosol | 1.3.1.9 | WP_067111277.1 or WP_067186972.1 | -
EAR180y: Enoyl-[acyl-carrier-protein] reductase (NADPH) (n-C18:0) | H+ + Nicotinamide adenine dinucleotide phosphate - reduced + Trans-octadec-2-enoyl-[acyl-carrier protein] → Nicotinamide adenine dinucleotide phosphate + Octadecanoyl-ACP (n-C18:0ACP) | cytosol | 1.3.1.10 | WP_067111277.1 | -
AACPS1: Acyl-[acyl-carrier-protein] synthetase (n-C14:0) | Acyl carrier protein + ATP + Tetradecanoate (n-C14:0) → AMP + Myristoyl-ACP (n-C14:0ACP) + Diphosphate | cytosol | 6.2.1.20 | WP_067183053.1 | -
AACPS2: Acyl-[acyl-carrier-protein] synthetase  (n-C14:1) | Acyl carrier protein + ATP + Tetradecenoate (n-C14:1) → AMP + Diphosphate + Cis-tetradec-7-enoyl-[acyl-carrier protein] (n-C14:1) | cytosol | 6.2.1.20 | WP_067183053.1 | -
3OAS161: 3-oxoacyl-[acyl-carrier-protein] synthase (n-C16:1) | H+ + Malonyl-[acyl-carrier protein] + Cis-tetradec-7-enoyl-[acyl-carrier protein] (n-C14:1) → 3-oxo-cis-palm-9-eoyl-[acyl-carrier protein] + Acyl carrier protein + CO2 | cytosol | 2.3.1.41 | WP_067182587.1 or WP_067185085.1 or WP_067186075.1 | -
3OAR161: 3-oxoacyl-[acyl-carrier-protein] reductase (n-C16:1) | 3-oxo-cis-palm-9-eoyl-[acyl-carrier protein] + H+ + Nicotinamide adenine dinucleotide phosphate - reduced → (R)-3-hydroxy-cis-palm-9-eoyl-[acyl-carrier protein] + Nicotinamide adenine dinucleotide phosphate | cytosol | 1.1.1.100 | WP_067181276.1 or WP_067181320.1 or WP_067182116.1 or WP_067186489.1 | -
3HAD161: 3-hydroxyacyl-[acyl-carrier-protein] dehydratase (n-C16:1) | (R)-3-hydroxy-cis-palm-9-eoyl-[acyl-carrier protein] → H2O + Trans-3-cis-9-palmitoleoyl-[acyl-carrier protein] | cytosol | 4.2.1.61 | WP_067184562.1 | -
EAR161x: Enoyl-[acyl-carrier-protein] reductase (NADH) (n-C16:1) | H+ + Nicotinamide adenine dinucleotide - reduced + Trans-3-cis-9-palmitoleoyl-[acyl-carrier protein] → Cis-hexadec-9-enoyl-[acyl-carrier protein] (n-C16:1) + Nicotinamide adenine dinucleotide | cytosol | 1.3.1.9 | WP_067111277.1 or WP_067186972.1 | -
3OAS181: 3-oxoacyl-[acyl-carrier-protein] synthase (n-C18:1) | H+ + Cis-hexadec-9-enoyl-[acyl-carrier protein] (n-C16:1) + Malonyl-[acyl-carrier protein] → 3-oxo-cis-vacc-11-enoyl-[acyl-carrier protein] + Acyl carrier protein + CO2 | cytosol | 2.3.1.179 | WP_067182587.1 or WP_067185085.1 or WP_067186075.1 | -
3OAR181: 3-oxoacyl-[acyl-carrier-protein] reductase (n-C18:1) | 3-oxo-cis-vacc-11-enoyl-[acyl-carrier protein] + H+ + Nicotinamide adenine dinucleotide phosphate - reduced → (R)-3-hydroxy-cis-vacc-11-enoyl-[acyl-carrier protein] + Nicotinamide adenine dinucleotide phosphate | cytosol | 1.1.1.100 | WP_067181276.1 or WP_067181320.1 or WP_067182116.1 or WP_067186489.1 | -
3HAD181: 3-hydroxyacyl-[acyl-carrier-protein] dehydratase (n-C18:1) | (R)-3-hydroxy-cis-vacc-11-enoyl-[acyl-carrier protein] → H2O + Trans-3-cis-11-vacceoyl-[acyl-carrier protein] | cytosol | 4.2.1.61 | WP_067184562.1 | -
EAR181x: Enoyl-[acyl-carrier-protein] reductase (NADH) (n-C18:1) | H+ + Nicotinamide adenine dinucleotide - reduced + Trans-3-cis-11-vacceoyl-[acyl-carrier protein] → Nicotinamide adenine dinucleotide + Cis-octadec-11-enoyl-[acyl-carrier protein] (n-C18:1) | cytosol | 1.3.1.9 | WP_067111277.1 or WP_067186972.1 | -
EAR181y: Enoyl-[acyl-carrier-protein] reductase (NADPH) (n-C18:1) | H+ + Nicotinamide adenine dinucleotide phosphate - reduced + Trans-3-cis-11-vacceoyl-[acyl-carrier protein] → Nicotinamide adenine dinucleotide phosphate + Cis-octadec-11-enoyl-[acyl-carrier protein] (n-C18:1) | cytosol | 1.3.1.10 | WP_067111277.1 | -
AACPS3: Acyl-[acyl-carrier-protein] synthetase  (n-C16:0) | Acyl carrier protein + ATP + Hexadecanoate (n-C16:0) → AMP + Palmitoyl-ACP (n-C16:0ACP) + Diphosphate | cytosol | 6.2.1.20 | WP_067183053.1 | -
AACPS4: Acyl-[acyl-carrier-protein] synthetase  (n-C16:1) | Acyl carrier protein + ATP + Hexadecenoate (n-C16:1) → AMP + Cis-hexadec-9-enoyl-[acyl-carrier protein] (n-C16:1) + Diphosphate | cytosol | - | WP_067183053.1 | -
AACPS5: Acyl-[acyl-carrier-protein] synthetase  (n-C18:1) | Acyl carrier protein + ATP + Octadecenoate (n-C18:1) → AMP + Cis-octadec-11-enoyl-[acyl-carrier protein] (n-C18:1) + Diphosphate | cytosol | - | WP_067183053.1 | -
AACPS6: Acyl-[acyl-carrier-protein] synthetase  (n-C18:0) | Acyl carrier protein + ATP + Octadecanoate (n-C18:0) → AMP + Octadecanoyl-ACP (n-C18:0ACP) + Diphosphate | cytosol | 6.2.1.20 | WP_067183053.1 | -
AACPS7: Acyl-[acyl-carrier-protein] synthetase  (n-C12:0) | Acyl carrier protein + ATP + Dodecanoate (n-C12:0) → AMP + Dodecanoyl-ACP (n-C12:0ACP) + Diphosphate | cytosol | 6.2.1. | WP_067183053.1 | -
AACPS8: Acyl-[acyl-carrier-protein] synthetase  (n-C10:0) | Acyl carrier protein + ATP + Decanoate (n-C10:0) → AMP + Decanoyl-ACP (n-C10:0ACP) + Diphosphate | cytosol | 6.2.1.20 | WP_067183053.1 | -
AACPS9: Acyl-[acyl-carrier-protein] synthetase  (n-C8:0) | Acyl carrier protein + ATP + Octanoate (n-C8:0) → AMP + Octanoyl-ACP (n-C8:0ACP) + Diphosphate | cytosol | 6.2.1. | WP_067183053.1 | -
EAR161y: Enoyl-[acyl-carrier-protein] reductase (NADPH) (n-C16:1) | H+ + Nicotinamide adenine dinucleotide phosphate - reduced + Trans-3-cis-9-palmitoleoyl-[acyl-carrier protein] → Cis-hexadec-9-enoyl-[acyl-carrier protein] (n-C16:1) + Nicotinamide adenine dinucleotide phosphate | cytosol | 1.3.1.10 | WP_067111277.1 | -
EAR160y: Enoyl-[acyl-carrier-protein] reductase (NADPH) (n-C16:0) | H+ + Nicotinamide adenine dinucleotide phosphate - reduced + Trans-Hexadec-2-enoyl-[acyl-carrier protein] → Nicotinamide adenine dinucleotide phosphate + Palmitoyl-ACP (n-C16:0ACP) | cytosol | 1.3.1.10 | WP_067111277.1 | -
EAR140y: Enoyl-[acyl-carrier-protein] reductase (NADPH) (n-C14:0) | H+ + Nicotinamide adenine dinucleotide phosphate - reduced + Trans-Tetradec-2-enoyl-[acyl-carrier protein] → Myristoyl-ACP (n-C14:0ACP) + Nicotinamide adenine dinucleotide phosphate | cytosol | 2.3.1.86 | WP_067111277.1 | -
EAR120y: Enoyl-[acyl-carrier-protein] reductase (NADPH) (n-C12:0) | H+ + Nicotinamide adenine dinucleotide phosphate - reduced + Trans-Dodec-2-enoyl-[acyl-carrier protein] → Dodecanoyl-ACP (n-C12:0ACP) + Nicotinamide adenine dinucleotide phosphate | cytosol | 2.3.1.86 | WP_067111277.1 | -
EAR100y: Enoyl-[acyl-carrier-protein] reductase (NADPH) (n-C10:0) | H+ + Nicotinamide adenine dinucleotide phosphate - reduced + Trans-Dec-2-enoyl-[acyl-carrier protein] → Decanoyl-ACP (n-C10:0ACP) + Nicotinamide adenine dinucleotide phosphate | cytosol | 2.3.1.86 | WP_067111277.1 | -
T2DECAI: Trans-2-decenoyl-ACP isomerase | Trans-Dec-2-enoyl-[acyl-carrier protein] ⇌ Cis-dec-3-enoyl-[acyl-carrier protein] (n-C10:1) | cytosol | - | WP_067184562.1 | -
3OAS121: 3-oxoacyl-[acyl-carrier-protein] synthase (n-C12:1) | Cis-dec-3-enoyl-[acyl-carrier protein] (n-C10:1) + H+ + Malonyl-[acyl-carrier protein] → 3-oxo-cis-dodec-5-enoyl-[acyl-carrier protein] + Acyl carrier protein + CO2 | cytosol | 2.3.1.41 | WP_067182587.1 or WP_067185085.1 or WP_067186075.1 | -
3OAR121: 3-oxoacyl-[acyl-carrier-protein] reductase (n-C12:1) | 3-oxo-cis-dodec-5-enoyl-[acyl-carrier protein] + H+ + Nicotinamide adenine dinucleotide phosphate - reduced → (R)-3-hydroxy-cis-dodec-5-enoyl-[acyl-carrier protein] + Nicotinamide adenine dinucleotide phosphate | cytosol | 1.1.1.100 | WP_067181276.1 or WP_067181320.1 or WP_067182116.1 or WP_067186489.1 | -
3HAD121: 3-hydroxyacyl-[acyl-carrier-protein] dehydratase (n-C12:1) | (R)-3-hydroxy-cis-dodec-5-enoyl-[acyl-carrier protein] → H2O + Trans-3-cis-5-dodecenoyl-[acyl-carrier protein] | cytosol | 4.2.1.61 | WP_067184562.1 | -
EAR121x: Enoyl-[acyl-carrier-protein] reductase (NADH) (n-C12:1) | H+ + Nicotinamide adenine dinucleotide - reduced + Trans-3-cis-5-dodecenoyl-[acyl-carrier protein] → Cis-dodec-5-enoyl-[acyl-carrier protein] (n-C12:1) + Nicotinamide adenine dinucleotide | cytosol | 1.3.1.9 | WP_067111277.1 or WP_067186972.1 | -
3OAS141: 3-oxoacyl-[acyl-carrier-protein] synthase (n-C14:1) | Cis-dodec-5-enoyl-[acyl-carrier protein] (n-C12:1) + H+ + Malonyl-[acyl-carrier protein] → 3-oxo-cis-myristol-7-eoyl-[acyl-carrier protein] + Acyl carrier protein + CO2 | cytosol | 2.3.1.41 | WP_067182587.1 or WP_067185085.1 or WP_067186075.1 | -
3OAR141: 3-oxoacyl-[acyl-carrier-protein] reductase (n-C14:1) | 3-oxo-cis-myristol-7-eoyl-[acyl-carrier protein] + H+ + Nicotinamide adenine dinucleotide phosphate - reduced → (R)-3-hydroxy-cis-myristol-7-eoyl-[acyl-carrier protein] + Nicotinamide adenine dinucleotide phosphate | cytosol | 1.1.1.100 | WP_067181276.1 or WP_067181320.1 or WP_067182116.1 or WP_067186489.1 | -
3HAD141: 3-hydroxyacyl-[acyl-carrier-protein] dehydratase (n-C14:1) | (R)-3-hydroxy-cis-myristol-7-eoyl-[acyl-carrier protein] → H2O + Trans-3-cis-7-myristoleoyl-[acyl-carrier protein] | cytosol | 4.2.1.61 | WP_067184562.1 | -
EAR141x: Enoyl-[acyl-carrier-protein] reductase (NADH) (n-C14:1) | H+ + Nicotinamide adenine dinucleotide - reduced + Trans-3-cis-7-myristoleoyl-[acyl-carrier protein] → Nicotinamide adenine dinucleotide + Cis-tetradec-7-enoyl-[acyl-carrier protein] (n-C14:1) | cytosol | 1.3.1.9 | WP_067111277.1 or WP_067186972.1 | -
EAR141y: Enoyl-[acyl-carrier-protein] reductase (NADPH) (n-C14:1) | H+ + Nicotinamide adenine dinucleotide phosphate - reduced + Trans-3-cis-7-myristoleoyl-[acyl-carrier protein] → Nicotinamide adenine dinucleotide phosphate + Cis-tetradec-7-enoyl-[acyl-carrier protein] (n-C14:1) | cytosol | 1.3.1.10 | WP_067111277.1 | -
EAR121y: Enoyl-[acyl-carrier-protein] reductase (NADPH) (n-C12:1) | H+ + Nicotinamide adenine dinucleotide phosphate - reduced + Trans-3-cis-5-dodecenoyl-[acyl-carrier protein] → Cis-dodec-5-enoyl-[acyl-carrier protein] (n-C12:1) + Nicotinamide adenine dinucleotide phosphate | cytosol | 1.3.1.10 | WP_067111277.1 | -
EAR80y: Enoyl-[acyl-carrier-protein] reductase (NADPH) (n-C8:0) | H+ + Nicotinamide adenine dinucleotide phosphate - reduced + Trans-Oct-2-enoyl-[acyl-carrier protein] → Nicotinamide adenine dinucleotide phosphate + Octanoyl-ACP (n-C8:0ACP) | cytosol | 2.3.1.86 | WP_067111277.1 | -
EAR60y: Enoyl-[acyl-carrier-protein] reductase (NADPH) (n-C6:0) | H+ + Nicotinamide adenine dinucleotide phosphate - reduced + Trans-Hex-2-enoyl-[acyl-carrier protein] → Hexanoyl-ACP (n-C6:0ACP) + Nicotinamide adenine dinucleotide phosphate | cytosol | 2.3.1.86 | WP_067111277.1 | -
EAR40y: Enoyl-[acyl-carrier-protein] reductase (NADPH) (n-C4:0) | But-2-enoyl-[acyl-carrier protein] + H+ + Nicotinamide adenine dinucleotide phosphate - reduced → Butyryl-ACP (n-C4:0ACP) + Nicotinamide adenine dinucleotide phosphate | cytosol | 2.3.1.86 | WP_067111277.1 | -
ALAALAr: D-alanine-D-alanine ligase (reversible) | 2 D-Alanine + ATP ⇌ ADP + D-Alanyl-D-alanine + H+ + Phosphate | cytosol | 6.3.2.4 | WP_067182181.1 | -
UGMDDS: UDP-N-acetylmuramoyl-L-alanyl-D-glutamyl-meso-2,6-diaminopimeloyl-D-alanyl-D-alanine synthetase | D-Alanyl-D-alanine + ATP + UDP-N-acetylmuramoyl-L-alanyl-D-gamma-glutamyl-meso-2,6-diaminopimelate → ADP + H+ + Phosphate + UDP-N-acetylmuramoyl-L-alanyl-D-glutamyl-meso-2,6-diaminopimeloyl-D-alanyl-D-alanine | cytosol | 6.3.2.10 | WP_067182165.1 | -
PAPPT3: Phospho-N-acetylmuramoyl-pentapeptide-transferase (meso-2,6-diaminopimelate) | Undecaprenyl phosphate + UDP-N-acetylmuramoyl-L-alanyl-D-glutamyl-meso-2,6-diaminopimeloyl-D-alanyl-D-alanine → Undecaprenyl-diphospho-N-acetylmuramoyl-L-alanyl-D-glutamyl-meso-2,6-diaminopimeloyl-D-alanyl-D-alanine + UMP | cytosol | 2.7.8.13 | WP_067182168.1 | -
UAGPT3: UDP-N-acetylglucosamine-N-acetylmuramyl-(pentapeptide)pyrophosphoryl-undecaprenol N-acetylglucosamine transferase | UDP-N-acetyl-D-glucosamine + Undecaprenyl-diphospho-N-acetylmuramoyl-L-alanyl-D-glutamyl-meso-2,6-diaminopimeloyl-D-alanyl-D-alanine → H+ + Undecaprenyl-diphospho-N-acetylmuramoyl-(N-acetylglucosamine)-L-ala-D-glu-meso-2,6-diaminopimeloyl-D-ala-D-ala + UDP | cytosol | 2.4.1.227 | WP_067182173.1 | -
FACOAL100t2pp: Fatty-acid-CoA ligase (decanoate transport via vectoral Co-A coupling) | ATP [cytosol] + Coenzyme A [cytosol] + Decanoate (n-C10:0) [periplasm] + H+ [periplasm] → AMP [cytosol] + Decanoyl-CoA (n-C10:0CoA) [cytosol] + H+ [cytosol] + Diphosphate [cytosol] | several | - | WP_067180460.1 or WP_067180550.1 or WP_067185467.1 or WP_067185487.1 or WP_067186830.1 or WP_067187137.1 or WP_082737147.1 | -
FACOAE100: Fatty-acid-CoA thioesterase (decanoate) | Decanoyl-CoA (n-C10:0CoA) + H2O → Coenzyme A + Decanoate (n-C10:0) + H+ | cytosol | 3.1.2.2 | WP_082737463.1 | -
FACOAL120t2pp: Fatty-acid-CoA ligase (dodecanoate transport via vectoral Co-A coupling) | ATP [cytosol] + Coenzyme A [cytosol] + Dodecanoate (n-C12:0) [periplasm] + H+ [periplasm] → AMP [cytosol] + Dodecanoyl-CoA (n-C12:0CoA) [cytosol] + H+ [cytosol] + Diphosphate [cytosol] | several | - | WP_067180460.1 or WP_067180550.1 or WP_067185467.1 or WP_067185487.1 or WP_067186830.1 or WP_067187137.1 or WP_082737147.1 | -
FACOAE120: Fatty-acid-CoA thioesterase (dodecanoate) | Dodecanoyl-CoA (n-C12:0CoA) + H2O → Coenzyme A + Dodecanoate (n-C12:0) + H+ | cytosol | 3.1.2.2 | WP_082737463.1 | -
FACOAL140t2pp: Fatty-acid-CoA ligase (tetradecanoate transport via vectoral Co-A coupling) | ATP [cytosol] + Coenzyme A [cytosol] + H+ [periplasm] + Tetradecanoate (n-C14:0) [periplasm] → AMP [cytosol] + H+ [cytosol] + Diphosphate [cytosol] + Tetradecanoyl-CoA (n-C14:0CoA) [cytosol] | several | - | WP_067180460.1 or WP_067180550.1 or WP_067185467.1 or WP_067185487.1 or WP_067186830.1 or WP_067187137.1 or WP_082737147.1 | -
FACOAE140: Fatty-acid-CoA thioesterase (tetradecanoate) | H2O + Tetradecanoyl-CoA (n-C14:0CoA) → Coenzyme A + H+ + Tetradecanoate (n-C14:0) | cytosol | 3.1.2.2 | WP_067187081.1 or WP_082737463.1 | -
FACOAL141t2pp: Fatty-acid-CoA ligase (tetradecenoate transport via vectoral Co-A coupling) | ATP [cytosol] + Coenzyme A [cytosol] + H+ [periplasm] + Tetradecenoate (n-C14:1) [periplasm] → AMP [cytosol] + H+ [cytosol] + Diphosphate [cytosol] + Tetradecenoyl-CoA (n-C14:1CoA) [cytosol] | several | - | WP_067180460.1 or WP_067180550.1 or WP_067185467.1 or WP_067185487.1 or WP_067186830.1 or WP_067187137.1 or WP_082737147.1 | -
FACOAE141: Fatty-acid-CoA thioesterase (tetradecenoate) | H2O + Tetradecenoyl-CoA (n-C14:1CoA) → Coenzyme A + H+ + Tetradecenoate (n-C14:1) | cytosol | - | WP_082737463.1 | -
FACOAL160t2pp: Fatty-acid-CoA ligase (hexadecanoate transport via vectoral Co-A coupling) | ATP [cytosol] + Coenzyme A [cytosol] + H+ [periplasm] + Hexadecanoate (n-C16:0) [periplasm] → AMP [cytosol] + H+ [cytosol] + Palmitoyl-CoA (n-C16:0CoA) [cytosol] + Diphosphate [cytosol] | several | - | WP_067180460.1 or WP_067180550.1 or WP_067185467.1 or WP_067185487.1 or WP_067186830.1 or WP_067187137.1 or WP_082737147.1 | -
FACOAE160: Fatty-acid-CoA thioesterase (hexadecanoate) | H2O + Palmitoyl-CoA (n-C16:0CoA) → Coenzyme A + H+ + Hexadecanoate (n-C16:0) | cytosol | 3.1.2.22 | WP_067187081.1 or WP_082737463.1 | -
FACOAL161t2pp: Fatty-acid-CoA ligase (hexadecenoate transport via vectoral Co-A coupling) | ATP [cytosol] + Coenzyme A [cytosol] + H+ [periplasm] + Hexadecenoate (n-C16:1) [periplasm] → AMP [cytosol] + H+ [cytosol] + Hexadecenoyl-CoA (n-C16:1CoA) [cytosol] + Diphosphate [cytosol] | several | - | WP_067180460.1 or WP_067180550.1 or WP_067185467.1 or WP_067185487.1 or WP_067186830.1 or WP_067187137.1 or WP_082737147.1 | -
FACOAE161: Fatty-acid-CoA thioesterase (hexadecenoate) | H2O + Hexadecenoyl-CoA (n-C16:1CoA) → Coenzyme A + H+ + Hexadecenoate (n-C16:1) | cytosol | - | WP_067187081.1 or WP_082737463.1 | -
FACOAL180t2pp: Fatty-acid-CoA ligase (octadecanoate transport via vectoral Co-A coupling) | ATP [cytosol] + Coenzyme A [cytosol] + H+ [periplasm] + Octadecanoate (n-C18:0) [periplasm] → AMP [cytosol] + H+ [cytosol] + Diphosphate [cytosol] + Stearoyl-CoA (n-C18:0CoA) [cytosol] | several | - | WP_067180460.1 or WP_067180550.1 or WP_067185467.1 or WP_067185487.1 or WP_067186830.1 or WP_067187137.1 or WP_082737147.1 | -
FACOAE180: Fatty-acid-CoA thioesterase (octadecanoate) | H2O + Stearoyl-CoA (n-C18:0CoA) → Coenzyme A + H+ + Octadecanoate (n-C18:0) | cytosol | 3.1.2.2 | WP_082737463.1 | -
FACOAL181t2pp: Fatty-acid-CoA ligase (octadecenoate transport via vectoral Co-A coupling) | ATP [cytosol] + Coenzyme A [cytosol] + H+ [periplasm] + Octadecenoate (n-C18:1) [periplasm] → AMP [cytosol] + H+ [cytosol] + Octadecenoyl-CoA (n-C18:1CoA) [cytosol] + Diphosphate [cytosol] | several | - | WP_067180460.1 or WP_067180550.1 or WP_067185467.1 or WP_067185487.1 or WP_067186830.1 or WP_067187137.1 or WP_082737147.1 | -
FACOAE181: Fatty-acid-CoA thioesterase (octadecenoate) | H2O + Octadecenoyl-CoA (n-C18:1CoA) → Coenzyme A + H+ + Octadecenoate (n-C18:1) | cytosol | - | WP_082737463.1 | -
FACOAL60t2pp: Fatty-acid-CoA ligase (hexanoate transport via vectoral Co-A coupling) | ATP [cytosol] + Coenzyme A [cytosol] + H+ [periplasm] + Hexanoate (n-C6:0) [periplasm] → AMP [cytosol] + H+ [cytosol] + Hexanoyl-CoA (n-C6:0CoA) [cytosol] + Diphosphate [cytosol] | several | - | WP_067180460.1 or WP_067180550.1 or WP_067185467.1 or WP_067185487.1 or WP_067186830.1 or WP_067187137.1 or WP_082737147.1 | -
FACOAE60: Fatty-acid-CoA thioesterase (hexanoate) | H2O + Hexanoyl-CoA (n-C6:0CoA) → Coenzyme A + H+ + Hexanoate (n-C6:0) | cytosol | - | WP_082737463.1 | -
FACOAL80t2pp: Fatty-acid-CoA ligase (octanoate transport via vectoral Co-A coupling) | ATP [cytosol] + Coenzyme A [cytosol] + H+ [periplasm] + Octanoate (n-C8:0) [periplasm] → AMP [cytosol] + H+ [cytosol] + Octanoyl-CoA (n-C8:0CoA) [cytosol] + Diphosphate [cytosol] | several | - | WP_067180460.1 or WP_067180550.1 or WP_067185467.1 or WP_067185487.1 or WP_067186830.1 or WP_067187137.1 or WP_082737147.1 | -
FACOAE80: Fatty-acid-CoA thioesterase (octanoate) | H2O + Octanoyl-CoA (n-C8:0CoA) → Coenzyme A + H+ + Octanoate (n-C8:0) | cytosol | - | WP_082737463.1 | -
G1PACT: Glucosamine-1-phosphate N-acetyltransferase | Acetyl-CoA + D-Glucosamine 1-phosphate → N-Acetyl-D-glucosamine 1-phosphate + Coenzyme A + H+ | cytosol | 2.3.1.157 | WP_067181043.1 or WP_067183438.1 | -
UAGDP: UDP-N-acetylglucosamine diphosphorylase | N-Acetyl-D-glucosamine 1-phosphate + H+ + UTP → Diphosphate + UDP-N-acetyl-D-glucosamine | cytosol | 2.7.7.23 | WP_067181043.1 or WP_067183438.1 | -
UAGCVT: UDP-N-acetylglucosamine 1-carboxyvinyltransferase | Phosphoenolpyruvate + UDP-N-acetyl-D-glucosamine → Phosphate + UDP-N-acetyl-3-O-(1-carboxyvinyl)-D-glucosamine | cytosol | 2.5.1.7 | WP_067181763.1 | -
UAPGR: UDP-N-acetylenolpyruvoylglucosamine reductase | H+ + Nicotinamide adenine dinucleotide phosphate - reduced + UDP-N-acetyl-3-O-(1-carboxyvinyl)-D-glucosamine → Nicotinamide adenine dinucleotide phosphate + UDP-N-acetylmuramate | cytosol | 1.3.1.98 | WP_067182178.1 | -
UAMAS: UDP-N-acetylmuramoyl-L-alanine synthetase | L-Alanine + ATP + UDP-N-acetylmuramate → ADP + H+ + Phosphate + UDP-N-acetylmuramoyl-L-alanine | cytosol | 6.3.2.8 | WP_067182175.1 | -
UAMAGS: UDP-N-acetylmuramoyl-L-alanyl-D-glutamate synthetase | ATP + D-Glutamate + UDP-N-acetylmuramoyl-L-alanine → ADP + H+ + Phosphate + UDP-N-acetylmuramoyl-L-alanyl-D-glutamate | cytosol | 6.3.2.9 | WP_067182170.1 | -
UAAGDS: UDP-N-acetylmuramoyl-L-alanyl-D-glutamyl-meso-2,6-diaminopimelate synthetase | Meso-2,6-Diaminoheptanedioate + ATP + UDP-N-acetylmuramoyl-L-alanyl-D-glutamate → ADP + H+ + Phosphate + UDP-N-acetylmuramoyl-L-alanyl-D-gamma-glutamyl-meso-2,6-diaminopimelate | cytosol | 6.3.2.13 | WP_067182163.1 | -
GALUi: UTP-glucose-1-phosphate uridylyltransferase (irreversible) | D-Glucose 1-phosphate + H+ + UTP → Diphosphate + UDPglucose | cytosol | 2.7.7.9 | WP_067181009.1 | -
UDPGD: UDPglucose 6-dehydrogenase | H2O + 2 Nicotinamide adenine dinucleotide + UDPglucose → 3 H+ + 2 Nicotinamide adenine dinucleotide - reduced + UDP-D-glucuronate | cytosol | 1.1.1.22 | WP_067186396.1 | -
GF6PTA: Glutamine-fructose-6-phosphate transaminase | D-Fructose 6-phosphate + L-Glutamine → D-Glucosamine 6-phosphate + L-Glutamate | cytosol | 2.6.1.16 | WP_067183445.1 | -
PGAMT: Phosphoglucosamine mutase | D-Glucosamine 1-phosphate ⇌ D-Glucosamine 6-phosphate | cytosol | 5.4.2.10 | WP_067183390.1 | -
GLUR: Glutamate racemase | D-Glutamate ⇌ L-Glutamate | cytosol | 5.1.1.3 | WP_067183179.1 | -
MDDCP1ex: Murein D,D-carboxypeptidase (murein5px4p) (periplasm) | H2O + Two disacharide linked murein units, pentapeptide crosslinked tetrapeptide (A2pm->D-ala) (middle of chain) → D-Alanine + Two disacharide linked murein units, tetrapeptide corsslinked tetrapeptide (A2pm->D-ala) (middle of chain) | extracellular space | 3.4.16.4 | WP_067183633.1 | -
MDDCP2ex: Murein D,D-carboxypeptidase (murein5px4px4p) (periplasm) | H2O + Three disacharide linked murein units (pentapeptide crosslinked tetrapeptide (A2pm->D-ala) tetrapeptide corsslinked tetrapeptide (A2pm->D-ala)) (middle of chain) → D-Alanine + Three disacharide linked murein units (tetrapeptide crosslinked tetrapeptide (A2pm->D-ala) & tetrapeptide corsslinked tetrapeptide (A2pm->D-ala)) (middle of chain) | extracellular space | 3.4.16.4 | WP_067183633.1 | -
MDDCP3ex: Murein D,D-carboxypeptidase (murein5p5p) (periplasm) | H2O + Two linked disacharide pentapeptide murein units (uncrosslinked, middle of chain) → D-Alanine + Two linked disacharide pentapeptide and tetrapeptide murein units (uncrosslinked, middle of chain) | extracellular space | 3.4.16.4 | WP_067183633.1 | -
MDDCP4ex: Murein D,D-carboxypeptidase (murein5p4p) (periplasm) | H2O + Two linked disacharide pentapeptide and tetrapeptide murein units (uncrosslinked, middle of chain) → D-Alanine + Two linked disacharide tetrapeptide murein units (uncrosslinked, middle of chain) | extracellular space | 3.4.16.4 | WP_067183633.1 | -
MDDCP5ex: Murein D,D-carboxypeptidase (murein5p3p) (periplasm) | H2O + Two linked disacharide pentapeptide and tripeptide murein units (uncrosslinked, middle of chain) → D-Alanine + Two linked disacharide tetrapeptide and tripeptide murein units (uncrosslinked, middle of chain) | extracellular space | 3.4.16.4 | WP_067183633.1 | -
MI1PP: Myo-inositol 1-phosphatase | H2O + 1D-myo-Inositol 1-phosphate → Myo-Inositol + Phosphate | cytosol | 3.1.3.25 | WP_067105456.1 or WP_067180187.1 or WP_067183544.1 | -
UDCPDP: Undecaprenyl-diphosphatase | H2O + Undecaprenyl diphosphate → H+ + Phosphate + Undecaprenyl phosphate | cytosol | - | WP_067182323.1 or WP_082737193.1 | -
GDPMNP: GDP-mannose phyrophosphatase | GDP-D-mannose + H2O → GMP + 2 H+ + D-Mannose 1-phosphate | cytosol | 3.6.1.21 | - | -
MAN1PT2: Mannose-1-phosphate guanylyltransferase (GDP) | GDP + H+ + D-Mannose 1-phosphate → GDP-D-mannose + Phosphate | cytosol | 2.7.7.22 | WP_067183934.1 | -